# Xanthomonas sp. 10-10

Carbohydrate-active enzymes of this genome, by CAZy family (locus or protein name [GenBank protein]).
Taxonomy ID: 3115848
Lineage: cellular organisms; Bacteria; Pseudomonadati; Pseudomonadota; Gammaproteobacteria; Lysobacterales; Lysobacteraceae; Xanthomonas; unclassified Xanthomonas
Glycoside Hydrolases (GH) in 95 proteins; GlycosylTransferases (GT) in 56 proteins; Polysaccharide Lyases (PL) in 6 proteins; Carbohydrate Esterases (CE) in 10 proteins; Carbohydrate-Binding Modules (CBM) in 17 proteins

GH2 (4): VZ068_07270 (GalA) [XBS39301.1]; VZ068_21040 (GalB) [XBS40205.1]; VZ068_15280 [XBS36824.1]; VZ068_16250 [XBS36998.1]
GH3 (7): VZ068_07435 (NagZ) [XBS39331.1]; VZ068_19095 [XBS37511.1]; VZ068_06595 [XBS39175.1]; VZ068_09645 [XBS39733.1]; VZ068_20965 [XBS37834.1]; VZ068_15290 [XBS36826.1]; VZ068_08040 [XBS40023.1]
GH4 (1): VZ068_15315 [XBS36830.1]
GH5 (4): VZ068_00145 [XBS37990.1]; VZ068_00140 [XBS40220.1]; VZ068_00135 [XBS37989.1]; VZ068_09665 [XBS39737.1]
GH5+CBM2 (1): VZ068_03735 [XBS38660.1]
GH5+CBM63 (1): VZ068_03675 [XBS38649.1]
GH6 (1): VZ068_16240 [XBS40136.1]
GH8 (1): VZ068_04465 (BcsZ) [XBS38793.1]
GH9 (1): VZ068_12605 [XBS36347.1]
GH10 (2): VZ068_21030 [XBS40204.1]; VZ068_21050 [XBS37848.1]
GH12 (2): VZ068_17395 [XBS37198.1]; VZ068_17390 [XBS40154.1]
GH13 (6): VZ068_17290 [XBS37180.1]; VZ068_02720 (TreY) [XBS38474.1]; VZ068_13075 [XBS36424.1]; VZ068_01210 (TreS) [XBS38191.1]; VZ068_04790 [XBS39999.1]; VZ068_13045 [XBS36419.1]
GH15 (2): VZ068_15960 [XBS36947.1]; VZ068_20160 [XBS37696.1]
GH16 (1): VZ068_07115 [XBS39271.1]
GH18 (1): VZ068_15270 [XBS36822.1]
GH20 (1): VZ068_15275 [XBS36823.1]
GH23 (3): VZ068_17550 [XBS37226.1]; VZ068_13500 [XBS36498.1]; VZ068_12230 [XBS36278.1]
GH23+CBM50 (1): VZ068_06045 [XBS39075.1]
GH28 (2): VZ068_11940 [XBS36225.1]; VZ068_03990 [XBS38706.1]
GH29 (2): VZ068_15265 [XBS36821.1]; VZ068_07250 [XBS40018.1]
GH31 (1): VZ068_09540 [XBS39715.1]
GH33 (1): VZ068_15345 [XBS36835.1]
GH35 (4): VZ068_15330 [XBS40125.1]; VZ068_09535 (GalD) [XBS40044.1]; VZ068_15300 [XBS36827.1]; VZ068_12735 [XBS40090.1]
GH37 (1): VZ068_03705 (TreA) [XBS38655.1]
GH39 (1): VZ068_19970 [XBS37662.1]
GH43 (3): VZ068_03700 [XBS38654.1]; VZ068_21070 [XBS37852.1]; VZ068_12705 [XBS36361.1]
GH43+CBM91 (4): VZ068_20710 [XBS37789.1]; VZ068_07065 [XBS39261.1]; VZ068_01280 [XBS38205.1]; VZ068_20960 [XBS40202.1]
GH51 (1): VZ068_07130 [XBS39274.1]
GH53 (2): VZ068_07275 [XBS39302.1]; VZ068_03455 [XBS38612.1]
GH67 (1): VZ068_20945 [XBS40201.1]
GH73 (1): VZ068_10565 [XBS39900.1]
GH74 (1): VZ068_09525 [XBS39713.1]
GH77 (1): VZ068_02715 [XBS38473.1]
GH84 (1): VZ068_19385 [XBS37559.1]
GH92 (3): VZ068_15325 [XBS36832.1]; VZ068_06555 [XBS39167.1]; VZ068_21605 [XBS37940.1]
GH94 (1): VZ068_20775 [XBS37801.1]
GH95 (1): VZ068_09545 [XBS40045.1]
GH97 (2): VZ068_13060 [XBS36422.1]; VZ068_16255 [XBS36999.1]
GH103 (2): VZ068_04000 (MltB) [XBS38708.1]; VZ068_21295 [XBS37886.1]
GH113 (1): VZ068_04435 [XBS38787.1]
GH121 (1): VZ068_12710 [XBS40089.1]
GH125 (1): VZ068_15320 [XBS36831.1]
GH144 (1): VZ068_11655 [XBS36173.1]
GH146 (1): VZ068_12685 [XBS36358.1]
GH186 (1): VZ068_21235 [XBS37880.1]
GHnc (3): VZ068_17945 [XBS37296.1]; VZ068_06240 (MltG) [XBS39109.1]; VZ068_04005 [XBS38709.1]
GHnc+GH13 (1): VZ068_01205 [XBS38190.1]
GT1 (2): VZ068_19350 [XBS37554.1]; VZ068_12895 [XBS36393.1]
GT2 (15): VZ068_15140 [XBS36800.1]; VZ068_09135 [XBS39642.1]; VZ068_16055 [XBS36964.1]; VZ068_04425 [XBS38786.1]; VZ068_19290 [XBS37543.1]; VZ068_04415 [XBS38784.1]; VZ068_03760 (MdoH) [XBS39985.1]; VZ068_18350 [XBS37373.1]; VZ068_18755 [XBS37446.1]; VZ068_06180 [XBS39098.1]; VZ068_11010 [XBS36066.1]; VZ068_04455 (BcsA) [XBS38791.1]; VZ068_09740 (PgaC) [XBS39750.1]; VZ068_20190 [XBS37701.1]; VZ068_12905 [XBS36395.1]
GT2+GT2 (1): VZ068_10450 [XBS40058.1]
GT2+GTnc (1): VZ068_15455 [XBS36855.1]
GT4 (9): VZ068_17165 [XBS37160.1]; VZ068_05915 [XBS39059.1]; VZ068_00290 [XBS38018.1]; VZ068_17765 [XBS37264.1]; VZ068_09170 [XBS39649.1]; VZ068_12960 [XBS36405.1]; VZ068_09165 [XBS39648.1]; VZ068_00325 [XBS38025.1]; VZ068_00295 [XBS38019.1]
GT5 (1): VZ068_02700 (GlgA) [XBS38470.1]
GT9 (1): VZ068_06085 [XBS39082.1]
GT19 (1): VZ068_07830 (LpxB) [XBS39408.1]
GT20 (2): VZ068_15705 (GgpS) [XBS36900.1]; VZ068_15965 (OtsA) [XBS36948.1]
GT25 (1): VZ068_01530 [XBS38253.1]
GT26 (2): VZ068_12935 [XBS36400.1]; VZ068_00320 (fragment) [XBS38024.1]
GT28 (1): VZ068_04685 (MurG) [XBS38832.1]
GT30 (1): VZ068_17150 (WaaA) [XBS37157.1]
GT32 (1): VZ068_12580 [XBS36342.1]
GT41 (1): VZ068_05440 [XBS38974.1]
GT51 (4): VZ068_16640 [XBS40143.1]; VZ068_06360 (PbpC) [XBS39128.1]; VZ068_15145 (MtgA) [XBS40121.1]; VZ068_15450 (MrcB) [XBS36854.1]
GT70 (1): VZ068_12945 [XBS36402.1]
GT84+GH189+GH94 (1): VZ068_00280 [XBS40221.1]
GT94 (1): VZ068_12955 [XBS36404.1]
GT119 (2): VZ068_03985 (RodA) [XBS38705.1]; VZ068_04680 (FtsW) [XBS38831.1]
GT121 (2): VZ068_17160 [XBS37159.1]; VZ068_18760 [XBS37447.1]
GT140 (1): VZ068_10470 [XBS39881.1]
GTnc (3): VZ068_16060 [XBS36965.1]; VZ068_04390 [XBS38779.1]; VZ068_17470 [XBS37212.1]
PL1 (4): VZ068_00595 [XBS38076.1]; VZ068_17560 [XBS37227.1]; VZ068_14885 [XBS36754.1]; VZ068_17555 [XBS40158.1]
PL4 (1): VZ068_17385 [XBS37197.1]
PL10 (1): VZ068_01035 (PelA) [XBS38158.1]
CE4 (1): VZ068_01970 (PuuE) [XBS38334.1]
CE4+GH153 (1): VZ068_09745 (PgaB) [XBS39751.1]
CE8 (2): VZ068_01030 [XBS38157.1]; VZ068_11935 [XBS40081.1]
CE9 (1): VZ068_04245 (NagA) [XBS38754.1]
CE11 (1): VZ068_04715 (LpxC) [XBS38838.1]
CE12 (2): VZ068_01305 [XBS38210.1]; VZ068_01245 [XBS38198.1]
CE20 (2): VZ068_09530 [XBS39714.1]; VZ068_20950 [XBS37832.1]
CBM13+CBM13 (1): VZ068_00500 [XBS38059.1]
CBM32 (1): VZ068_11635 [XBS36169.1]
CBM48+GH13 (5): VZ068_16130 (GlgX) [XBS36978.1]; VZ068_01215 (GlgB) [XBS38192.1]; VZ068_02730 (GlgX) [XBS38476.1]; VZ068_02710 (TreZ) [XBS38472.1]; VZ068_02705 [XBS38471.1]
CBM50 (3): VZ068_18965 [XBS37485.1]; VZ068_09315 [XBS39677.1]; VZ068_18785 [XBS37452.1]